Nitrogen metabolism - Streptomyces phytohabitans
KEGG pathway spih00910
Organism: Streptomyces phytohabitans (Prokaryotes > Bacteria > Actinomycetota > Streptomyces)
Genes are placed on KEGG's reference pathway by orthology. The organism may not use every step.
Only part of this genome's gene assignments is listed here.
Class: Metabolism > Energy metabolism

[Reactions]
  Ammonia => L-Glutamine. ATP + L-Glutamate + Ammonia <=> ADP + Orthophosphate + L-Glutamine (R00253, EC 6.3.1.2). Catalysed by glutamine synthetase: glnA (ABXR15_21295), ABXR15_24940.
  L-Glutamate <=> Ammonia. L-Glutamate + NADP+ + H2O <=> 2-Oxoglutarate + Ammonia + NADPH + H+ (R00248, EC 1.4.1.13, 1.4.1.4). Catalysed by glutamate dehydrogenase (NADP+): gdhA (ABXR15_01435); glutamate synthase (NADPH) large chain: gltB (ABXR15_22170).
  L-Glutamine => L-Glutamate. 2 L-Glutamate + NADP+ <=> L-Glutamine + 2-Oxoglutarate + NADPH + H+ (R00114, EC 1.4.1.13). Catalysed by glutamate synthase (NADPH) large chain: gltB.
